Organism: Schrenkiella parvula
Source: MapMan bin assignment (PLAZA 5.0)

Genes assigned to this bin (5):
Sp1g25100, Sp2g01690, Sp4g16460, Sp4g20760, Sp7g15420

MapMan bin: Cytoskeleton organisation > microfilament network > actin polymerisation > SCAR/WAVE ARP2/3-activating complex > component SCAR
Identifier: 20.2.2.2.4
Parent bin: Cytoskeleton organisation > microfilament network > actin polymerisation > SCAR/WAVE ARP2/3-activating complex
